Organism: Vagococcus penaei. Proteins placed by automatic annotation (unreviewed entries).

Sub-pathway: XMP from xanthine
Step 1 of 1: xanthine phosphoribosyltransferase (EC 2.4.2.22). Genes: xpt (BW732_08950, A0A1Q2D7D0)
  XMP + diphosphate = xanthine + 5-phospho-alpha-D-ribose 1-diphosphate [RHEA:10800]

Pathway: XMP biosynthesis via salvage pathway (purine metabolism) in Vagococcus penaei.
